Murein Recycling in Chlorobium ferrooxidans DSM 13031
Subsystem of EMBL GEMs Chlorobium ferrooxidans DSM 13031, a genome-scale metabolic model of Chlorobium ferrooxidans DSM 13031. It holds 32 reactions and 15 genes.
The model file names no subsystems; reactions are grouped by the subsystem or pathway that their identifiers have in BiGG, VMH, KEGG or MetaCyc, so a group may be only a fragment of its pathway.

reaction | equation | compartment | EC | gene rule | PMID
ALAALAD: D-alanine-D-alanine dipeptidase | D-Alanyl-D-alanine + H2O -> 2 D-Alanine | cytosol | 3.4.13.22 | WP_006366508.1 | -
MDDEP4pp: Murein D,D-endopeptidase (murein4px4px4p) (periplasm) | H2O + Three disacharide linked murein units (tetrapeptide crosslinked tetrapeptide (A2pm->D-ala) & tetrapeptide corsslinked tetrapeptide (A2pm->D-ala)) (middle of chain) -> Three disacharide linked murein units (tetrapeptide crosslinked tetrapeptide (A2pm->D-ala), one uncrosslinked tetrapaptide) (middle of chain) | periplasm | - | - | -
MLTGY4pp: Murein lytic transglycosylase (murein4px4p4p) (periplasm) | Three disacharide linked murein units (tetrapeptide crosslinked tetrapeptide (A2pm->D-ala), one uncrosslinked tetrapaptide) (middle of chain) -> N-Acetyl-D-glucosamine(anhydrous)N-Acetylmuramyl-tetrapeptide + Two disacharide linked murein units, tetrapeptide corsslinked tetrapeptide (A2pm->D-ala) (middle of chain) | periplasm | - | WP_006366921.1 | -
AGM4PApp: N-Acetyl-D-glucosamine(anhydrous)N-Acetylmuramyl-tetrapeptide amidase (periplasm) | N-Acetyl-D-glucosamine(anhydrous)N-Acetylmuramyl-tetrapeptide + H2O -> L-alanine-D-glutamate-meso-2,6-diaminoheptanedioate-D-alanine + N-Acetyl-D-glucosamine(anhydrous)N-Acetylmuramic acid | periplasm | - | WP_006365749.1 | -
4PEPTabcpp: Tetrapeptide (LalaDgluMdapDala) transport via ABC system (periplasm) | ATP [cytosol] + H2O [cytosol] + L-alanine-D-glutamate-meso-2,6-diaminoheptanedioate-D-alanine [periplasm] -> L-alanine-D-glutamate-meso-2,6-diaminoheptanedioate-D-alanine [cytosol] + ADP [cytosol] + H+ [cytosol] + Phosphate [cytosol] | several | - | - | -
4PCP: Tetrapeptide L,D-carboxypeptidase | L-alanine-D-glutamate-meso-2,6-diaminoheptanedioate-D-alanine + H2O -> L-alanine-D-glutamate-meso-2,6-diaminoheptanedioate + D-Alanine | cytosol | - | WP_006366766.1 | -
LADGMDH: L-alanyl-gamma-D-glutamyl-meso-diaminopimelate hydrolase | L-alanine-D-glutamate-meso-2,6-diaminoheptanedioate + H2O -> Meso-2,6-Diaminoheptanedioate + L-alanine-D-glutamate | cytosol | - | - | -
ALAGLUE: L-alanyl-gamma-glutamate epimerase | L-alanine-D-glutamate <-> L-alanine-L-glutamate | cytosol | 5.1.1.20 | - | -
LALGP: L-alanyl-gamma-L-glutamate peptidase | L-alanine-L-glutamate + H2O -> L-Alanine + L-Glutamate | cytosol | 3.4.13.18 | WP_006366403.1 | -
UM3PL: UDP-N-acetylmuramate:L-alanyl-gamma-D-glutamyl-meso-diaminopimelate ligase | L-alanine-D-glutamate-meso-2,6-diaminoheptanedioate + ATP + UDP-N-acetylmuramate -> ADP + H+ + Phosphate + UDP-N-acetylmuramoyl-L-alanyl-D-gamma-glutamyl-meso-2,6-diaminopimelate | cytosol | - | WP_006366175.1 | -
UM4PL: UDP-N-acetylmuramate:L-alanyl-gamma-D-glutamyl-meso-diaminopimelate-D-alanine ligase | L-alanine-D-glutamate-meso-2,6-diaminoheptanedioate-D-alanine + ATP + UDP-N-acetylmuramate -> ADP + H+ + Phosphate + UDP-N-acetylmuramoyl-L-alanyl-D-gamma-glutamyl-meso-2,6-diaminopimelate-D-alanine | cytosol | - | WP_006366175.1 | -
UM4PCP: UDP-N-acetylmuramoyl-L-alanyl-D-gamma-glutamyl-meso-2,6-diaminopimelate-D-alanine L,D-carboxypeptidase | H2O + UDP-N-acetylmuramoyl-L-alanyl-D-gamma-glutamyl-meso-2,6-diaminopimelate-D-alanine -> D-Alanine + UDP-N-acetylmuramoyl-L-alanyl-D-gamma-glutamyl-meso-2,6-diaminopimelate | cytosol | - | WP_006366766.1 | -
AGM4Pt2pp: GlcNAc-anhMurNAc tetrapeptide transport in via proton symport (periplasm) | N-Acetyl-D-glucosamine(anhydrous)N-Acetylmuramyl-tetrapeptide [periplasm] + H+ [periplasm] -> N-Acetyl-D-glucosamine(anhydrous)N-Acetylmuramyl-tetrapeptide [cytosol] + H+ [cytosol] | several | - | - | -
AGM4PA: N-Acetyl-D-glucosamine(anhydrous)N-Acetylmuramyl-tetrapeptide amidase | N-Acetyl-D-glucosamine(anhydrous)N-Acetylmuramyl-tetrapeptide + H2O -> L-alanine-D-glutamate-meso-2,6-diaminoheptanedioate-D-alanine + N-Acetyl-D-glucosamine(anhydrous)N-Acetylmuramic acid | cytosol | - | WP_006365749.1 | -
AGMH: N-Acetyl-D-glucosamine(anhydrous)N-Acetylmuramyl beta -1,4-N-acetylglucosaminidase | N-Acetyl-D-glucosamine(anhydrous)N-Acetylmuramic acid + H2O -> N-Acetyl-D-glucosamine + 1,6-anhydrous-N-Acetylmuramate | cytosol | - | WP_006365728.1 or WP_006366340.1 or WP_006366965.1 | -
ACGAMK: N-acetylglucosamine kinase | N-Acetyl-D-glucosamine + ATP -> N-Acetyl-D-glucosamine 6-phosphate + ADP + H+ | cytosol | 2.7.1.59 | WP_006365167.1 | -
ANHMK: 1,6-anhydrous-N-Acetylmuramate kinase | 1,6-anhydrous-N-Acetylmuramate + ATP + H2O -> N-acetylmuramate 6-phosphate + ADP + H+ | cytosol | - | - | -
AGM4PCP: N-Acetyl-D-glucosamine(anhydrous)N-Acetylmuramyl-tetrapeptide L,D-carboxypeptidase | N-Acetyl-D-glucosamine(anhydrous)N-Acetylmuramyl-tetrapeptide + H2O -> D-Alanine + N-Acetyl-D-glucosamine(anhydrous)N-Acetylmuramyl-tripeptide | cytosol | - | WP_006366766.1 | -
AGM3PA: N-Acetyl-D-glucosamine(anhydrous)N-Acetylmuramyl-tripeptide amidase | N-Acetyl-D-glucosamine(anhydrous)N-Acetylmuramyl-tripeptide + H2O -> L-alanine-D-glutamate-meso-2,6-diaminoheptanedioate + N-Acetyl-D-glucosamine(anhydrous)N-Acetylmuramic acid | cytosol | - | WP_006365749.1 | -
AGM3PH: N-Acetyl-D-glucosamine(anhydrous)N-Acetylmuramyl-tripeptide beta -1,4-N-acetylglucosaminidase | N-Acetyl-D-glucosamine(anhydrous)N-Acetylmuramyl-tripeptide + H2O -> N-Acetyl-D-glucosamine + 1,6-anhydrous-N-Acetylmuramyl-tripeptide | cytosol | - | WP_006365728.1 or WP_006366340.1 or WP_006366965.1 | -
AM3PA: Anhydrous-N-Acetylmuramyl-tripeptide amidase | 1,6-anhydrous-N-Acetylmuramyl-tripeptide + H2O -> L-alanine-D-glutamate-meso-2,6-diaminoheptanedioate + 1,6-anhydrous-N-Acetylmuramate | cytosol | - | WP_006365749.1 | -
AGM4PH: N-Acetyl-D-glucosamine(anhydrous)N-Acetylmuramyl-tetrapeptide beta -1,4-N-acetylglucosaminidase | N-Acetyl-D-glucosamine(anhydrous)N-Acetylmuramyl-tetrapeptide + H2O -> N-Acetyl-D-glucosamine + 1,6-anhydrous-N-Acetylmuramyl-tetrapeptide | cytosol | - | WP_006365728.1 or WP_006366340.1 or WP_006366965.1 | -
AM4PA: Anhydrous-N-Acetylmuramyl-tetrapeptide amidase | 1,6-anhydrous-N-Acetylmuramyl-tetrapeptide + H2O -> L-alanine-D-glutamate-meso-2,6-diaminoheptanedioate-D-alanine + 1,6-anhydrous-N-Acetylmuramate | cytosol | - | WP_006365749.1 | -
AM4PCP: Anhydrous-N-Acetylmuramyl-tetrapeptide L,D-carboxypeptidase | 1,6-anhydrous-N-Acetylmuramyl-tetrapeptide + H2O -> D-Alanine + 1,6-anhydrous-N-Acetylmuramyl-tripeptide | cytosol | - | WP_006366766.1 | -
MDDEP1pp: Murein D,D-endopeptidase (murein4px4p) (periplasm) | H2O + Two disacharide linked murein units, tetrapeptide corsslinked tetrapeptide (A2pm->D-ala) (middle of chain) -> Two linked disacharide tetrapeptide murein units (uncrosslinked, middle of chain) | periplasm | - | - | -
MLTGY1pp: Murein lytic transglycosylase (murein4p4p) (periplasm) | Two linked disacharide tetrapeptide murein units (uncrosslinked, middle of chain) -> 2 N-Acetyl-D-glucosamine(anhydrous)N-Acetylmuramyl-tetrapeptide | periplasm | - | WP_006366921.1 | -
MLDEP1pp: Murein L,D-endopeptidase (murein3px3p) (periplasm) | H2O + Two disacharide linked murein units, tripeptide crosslinked tripeptide (A2pm->A2pm) (middle of chain) -> Two linked disacharide tripeptide murein units (uncrosslinked, middle of chain) | periplasm | - | WP_006365325.1 or WP_006365501.1 or WP_006365517.1 or WP_006366294.1 or WP_083791460.1 | -
MLTGY3pp: Murein lytic transglycosylase (murein3p3p) (periplasm) | Two linked disacharide tripeptide murein units (uncrosslinked, middle of chain) -> 2 N-Acetyl-D-glucosamine(anhydrous)N-Acetylmuramyl-tripeptide | periplasm | - | WP_006366921.1 | -
AGM3PApp: N-Acetyl-D-glucosamine(anhydrous)N-Acetylmuramyl-tripeptide amidase (periplasm) | N-Acetyl-D-glucosamine(anhydrous)N-Acetylmuramyl-tripeptide + H2O -> L-alanine-D-glutamate-meso-2,6-diaminoheptanedioate + N-Acetyl-D-glucosamine(anhydrous)N-Acetylmuramic acid | periplasm | - | WP_006365749.1 | -
3PEPTabcpp: Tripeptide (LalaDgluMdap) transport via ABC system (periplasm) | ATP [cytosol] + H2O [cytosol] + L-alanine-D-glutamate-meso-2,6-diaminoheptanedioate [periplasm] -> L-alanine-D-glutamate-meso-2,6-diaminoheptanedioate [cytosol] + ADP [cytosol] + H+ [cytosol] + Phosphate [cytosol] | several | - | - | -
MLDEP2pp: Murein L,D-endopeptidase (murein5px3p) (periplasm) | H2O + Two disacharide linked murein units, pentapeptide corsslinked tripeptide (A2pm->A2pm) (middle of chain) -> Two linked disacharide pentapeptide and tripeptide murein units (uncrosslinked, middle of chain) | periplasm | - | WP_006365325.1 or WP_006365501.1 or WP_006365517.1 or WP_006366294.1 or WP_083791460.1 | -
MLTGY2pp: Murein lytic transglycosylase (murein4p3p) (periplasm) | Two linked disacharide tetrapeptide and tripeptide murein units (uncrosslinked, middle of chain) -> N-Acetyl-D-glucosamine(anhydrous)N-Acetylmuramyl-tripeptide + N-Acetyl-D-glucosamine(anhydrous)N-Acetylmuramyl-tetrapeptide | periplasm | - | WP_006366921.1 | -